Acylcarnitine Dodeca-5,7-dienedioylcarnitine (SMP0124061, PW125517)

Organism: Homo sapiens
Category: Metabolic

Description:
Dodeca-5,7-dienedioylcarnitine is an acylcarnitine. The general role of acylcarnitines is to transport acyl-groups, organic acids and fatty acids, from the cytoplasm into the mitochondria so that they can be broken down to produce energy. As part of this process, dodeca-5,7-dienedioic acid is first transported into the cell via the long-chain fatty acid transport protein 1 (FATP1). Once inside the cell it undergoes a reaction to form an acyl-CoA derivative called dodeca-5,7-dienedioyl-CoA. This reaction is facilitated by the long-chain fatty-acid CoA ligase 1 protein, which adds a CoA moiety to appropriate acyl groups. Many acyl-CoA groups will then further react with other zwitterionic compounds such as carnitine (to form acylcarnitines) and amino acids (to form acyl amides). The carnitine needed to form acylcarnitines inside the cell is transported into the cell by the organic cation/carnitine transporter 2. In forming an acylcarnitine derivative, dodeca-5,7-dienedioyl-CoA reacts with L-carnitine to form dodeca-5,7-dienedioylcarnitine. This reaction is catalyzed by carnitine O-palmitoyltransferase. This enzyme resides in the mitochondrial outer membrane. While this reaction takes place, the dodeca-5,7-dienedioylcarnitine is moved into the mitochondrial intermembrane space. Following the reaction, the newly synthesized acylcarnitine is transported into the mitochondrial matrix by a mitochondrial carnitine/acylcarnitine carrier protein found in the mitochondrial inner membrane. Once in the matrix, dodeca-5,7-dienedioylcarnitine can react with the carnitine O-palmitoyltransferase 2 enzyme found in the mitochondrial inner membrane to once again form dodeca-5,7-dienedioyl-CoA and L-carnitine. Dodeca-5,7-dienedioyl-CoA then enters into the mitochondrial beta-oxidation pathway to form aceytl-CoA. Acetyl-CoA can go on to enter the TCA cycle, or it can react with L-carnitine to form L-acetylcarnitine in a reaction catalyzed by Carnitine O-acetyltransferase. This reaction can occur in both directions, and L-acetylcarnitine and CoA can react to form acetyl-CoA and L-carnitine in certain circumstances. Finally, acetyl-CoA in the cytosol can be catalyzed by acetyl-CoA carboxylase 1 to form malonyl-CoA, which inhibits the action of carnitine O-palmitoyltransferase 1, thereby preventing dodeca-5,7-dienedioylcarnitine from forming and thereby preventing it from being transported into the mitochondria.

Reactions among these elements:
1. Malonyl-CoA => Acetyl-CoA + Carbon dioxide; catalysed by Malonyl-CoA decarboxylase, mitochondrial (MLYCD)
2. Acetyl-CoA + L-Carnitine <=> L-Acetylcarnitine + Coenzyme A; catalysed by Carnitine O-acetyltransferase (CRAT)
3. L-Acetylcarnitine + L-Carnitine => Acetyl-CoA + Coenzyme A; catalysed by Carnitine O-acetyltransferase (CRAT)
4. Acetyl-CoA => Malonyl-CoA; catalysed by Acetyl-CoA carboxylase 1 (ACACA)

Proteins:
Carnitine O-palmitoyltransferase 1, liver isoform (CPT1A, P50416); Long-chain fatty acid transport protein 1 (SLC27A1, Q6PCB7); Mitochondrial carnitine/acylcarnitine carrier protein (SLC25A20, O43772); Long-chain-fatty-acid--CoA ligase 1 (ACSL1, P33121); Acetyl-CoA carboxylase 1 (ACACA, Q13085); Malonyl-CoA decarboxylase, mitochondrial (MLYCD, O95822); Carnitine O-palmitoyltransferase 2, mitochondrial (CPT2, P23786); Carnitine O-acetyltransferase (CRAT, P43155); Transporter

Genes in the diagram:
SLC22A5

Compounds and other labels in the diagram:
Acetyl-CoA; Adenosine monophosphate; Adenosine triphosphate; Biotin; Carbon dioxide; Coenzyme A; Fatty Acids; L-Acetylcarnitine; L-Carnitine; Magnesium; Malonyl-CoA; Manganese; Pyrophosphate

References:
PMID 1607358, PMID 8584017, PMID 14702039, PMID 12189492, PMID 7892212